Pentose phosphate pathway in Caballeronia calidae

Class: Carbohydrate degradation. Proteins placed by automatic annotation (unreviewed entries).

Sub-pathway: D-ribose 5-phosphate from D-ribulose 5-phosphate (non-oxidative stage)
Step 1 of 1: ribose-5-phosphate isomerase (EC 5.3.1.6). Genes: rpiA (AWB78_03133, A0A158BX83)
  aldehydo-D-ribose 5-phosphate = D-ribulose 5-phosphate [RHEA:14657]

Sub-pathway: D-glyceraldehyde 3-phosphate and beta-D-fructose 6-phosphate from D-ribose 5-phosphate and D-xylulose 5-phosphate (non-oxidative stage)
Step 2 of 3: transaldolase (EC 2.2.1.2). Genes: tal (AWB78_00969, A0A157ZUY8)
  D-sedoheptulose 7-phosphate + D-glyceraldehyde 3-phosphate = D-erythrose 4-phosphate + beta-D-fructose 6-phosphate [RHEA:17053]

Sub-pathway: D-ribulose 5-phosphate from D-glucose 6-phosphate (oxidative stage)
Step 1 of 3: glucose-6-phosphate dehydrogenase (NADP(+)) (EC 1.1.1.49); glucose-6-phosphate dehydrogenase [NAD(P)(+)] (EC 1.1.1.363). Genes: zwf (AWB78_00893, A0A157ZSU4), zwf (AWB78_01720, A0A158AKB9), zwf (AWB78_02816, A0A158BLA5), zwf (AWB78_06638, A0A158E9S4)
  D-glucose 6-phosphate + NADP(+) = 6-phospho-D-glucono-1,5-lactone + NADPH + H(+) [RHEA:15841]
Step 2 of 3: 6-phosphogluconolactonase (EC 3.1.1.31). Genes: pgl (AWB78_00894, A0A157ZSR1)
  6-phospho-D-glucono-1,5-lactone + H2O = 6-phospho-D-gluconate + H(+) [RHEA:12556]
Step 3 of 3: phosphogluconate dehydrogenase (NADP(+)-dependent, decarboxylating) (EC 1.1.1.44). Genes: AWB78_05699 (A0A158DWZ4)
  6-phospho-D-gluconate + NADP(+) = D-ribulose 5-phosphate + CO2 + NADPH [RHEA:10116]

Not placed at a step:
Other members. Genes: AWB78_02038 (A0A158AYH2)
